# Secondary bile acid biosynthesis - Mycobacterium stomatepiae
KEGG pathway msto00121
Organism: Mycobacterium stomatepiae (Prokaryotes > Bacteria > Actinomycetota > Mycobacterium)
Derived from the reference map by orthology, which does not show that the pathway is active here.
Class: Metabolism > Lipid metabolism

Genes
* MSTO_34790: AMP-dependent synthetase [K15868; EC 6.2.1.7]
* MSTO_55390: AMP-dependent synthetase [K15868; EC 6.2.1.7]
